AMP biosynthesis via de novo pathway in Massilia litorea

Class: Purine metabolism. Proteins placed by automatic annotation (unreviewed entries).

Sub-pathway: AMP from IMP
Step 1 of 2: adenylosuccinate synthase (EC 6.3.4.4). Genes: purA (LPB04_12795, A0A7L9TYQ0)
  IMP + L-aspartate + GTP = N(6)-(1,2-dicarboxyethyl)-AMP + GDP + phosphate + 2 H(+) [RHEA:15753]
Step 2 of 2: adenylosuccinate lyase (EC 4.3.2.2). Genes: purB (LPB04_04175, A0A7L9U6F3)
  N(6)-(1,2-dicarboxyethyl)-AMP = fumarate + AMP [RHEA:16853]
  (2S)-2-[5-amino-1-(5-phospho-beta-D-ribosyl)imidazole-4-carboxamido]succinate = 5-amino-1-(5-phospho-beta-D-ribosyl)imidazole-4-carboxamide + fumarate [RHEA:23920]
